Pyridoxine 5'-phosphate biosynthesis in Mariprofundus ferrooxydans PV-1

Class: Cofactor biosynthesis. Proteins placed by automatic annotation (unreviewed entries).

Sub-pathway: pyridoxine 5'-phosphate from D-erythrose 4-phosphate
Step 3 of 5: phosphoserine transaminase (EC 2.6.1.52). Genes: serC (SPV1_02302, Q0F208)
  4-(phosphooxy)-L-threonine + 2-oxoglutarate = (R)-3-hydroxy-2-oxo-4-phosphooxybutanoate + L-glutamate [RHEA:16573]
  O-phospho-L-serine + 2-oxoglutarate = 3-phosphooxypyruvate + L-glutamate [RHEA:14329]
Step 4 of 5: 4-hydroxythreonine-4-phosphate dehydrogenase (EC 1.1.1.262). Genes: pdxA (SPV1_13437, Q0EWH4)
  4-(phosphooxy)-L-threonine + NAD(+) = 3-amino-2-oxopropyl phosphate + CO2 + NADH [RHEA:32275]
Step 5 of 5: pyridoxine 5'-phosphate synthase (EC 2.6.99.2). Genes: pdxJ (SPV1_04018, Q0F3I7)
  3-amino-2-oxopropyl phosphate + 1-deoxy-D-xylulose 5-phosphate = pyridoxine 5'-phosphate + phosphate + 2 H2O + H(+) [RHEA:15265]
